Fatty acid biosynthesis in Desulfosarcina widdelii

Class: Lipid metabolism. Proteins placed by automatic annotation (unreviewed entries).

Member: beta-ketoacyl-[acyl-carrier-protein] synthase III (EC 2.3.1.180). Genes: fabH (DSCW_00190, A0A5K7YS04), fabH2 (DSCW_10150, A0A5K7YYA1)
  malonyl-[ACP] + acetyl-CoA + H(+) = 3-oxobutanoyl-[ACP] + CO2 + CoA [RHEA:12080]
Member: 3-oxoacyl-[acyl-carrier-protein] reductase (EC 1.1.1.100). Genes: DSCW_38350 (A0A5K7Z5Y1)
  a (3R)-hydroxyacyl-[ACP] + NADP(+) = a 3-oxoacyl-[ACP] + NADPH + H(+) [RHEA:17397]
Member: beta-ketoacyl-[acyl-carrier-protein] synthase I (EC 2.3.1.41); beta-ketoacyl-[acyl-carrier-protein] synthase II (EC 2.3.1.179). Genes: fabF-2 (DSCW_38370, A0A5K7Z6P4)
  a fatty acyl-[ACP] + malonyl-[ACP] + H(+) = a 3-oxoacyl-[ACP] + holo-[ACP] + CO2 [RHEA:22836]
  (9Z)-hexadecenoyl-[ACP] + malonyl-[ACP] + H(+) = 3-oxo-(11Z)-octadecenoyl-[ACP] + holo-[ACP] + CO2 [RHEA:55040]
Other members. Genes: acpP (DSCW_38360, A0A5K7Z8D0)
